Fatty acid biosynthesis in Prevotella timonensis (metagenomic species pangenome msp_0739c)
Subsystem of Gut microbiome atlas model msp_0739c, a genome-scale metabolic model of Prevotella timonensis (metagenomic species pangenome msp_0739c). It holds 45 reactions.
The model file names no subsystems; reactions are grouped by the subsystem or pathway that their identifiers have in BiGG, VMH, KEGG or MetaCyc, so a group may be only a fragment of its pathway.

1. Acetyl-CoA:carbon-dioxide ligase (ADP-forming) (rxn00533), EC 6.4.1.2
   ATP + Acetyl-CoA + H2CO3 ⇌ ADP + Phosphate + H+ + Malonyl-CoA  (cytosol)

2. malonyl-ACP:[acyl-carrier-protein] transferase (rxn05465), EC 2.3.1.0, 2.3.1.39, 2.3.1.85, 2.3.1.86
   Malonyl-CoA + ACP ⇌ CoA + Malonyl-acyl-carrierprotein-  (cytosol)

3. Octanoyl-[acyl-carrier protein]:malonyl-[acyl-carrier-protein] (rxn05343), EC 2.3.1.41, 2.3.1.85, 2.3.1.86, 2.3.1.179, 2.3.1.180
   H+ + Octanoyl-ACP + Malonyl-acyl-carrierprotein- → CO2 + 3-oxodecanoyl-acp + ACP  (cytosol)

4. (3R)-3-Hydroxydecanoyl-[acyl-carrier-protein]:NADP+ oxidoreductase (rxn05338), EC 1.1.1.100, 2.3.1.85, 2.3.1.86
   NADPH + H+ + 3-oxodecanoyl-acp → NADP + (R)-3-Hydroxydecanoyl-[acyl-carrier protein]  (cytosol)

5. (3R)-3-Hydroxybutanoyl-[acyl-carrier-protein] hydro-lyase (rxn05333), EC 2.3.1.85, 2.3.1.86, 4.2.1.58, 4.2.1.60, 4.2.1.61
   (R)-3-Hydroxydecanoyl-[acyl-carrier protein] ⇌ H2O + (2E)-Decenoyl-[acp]  (cytosol)

6. Decanoyl-[acyl-carrier protein]:malonyl-CoA (rxn05327), EC 1.3.1.9, 2.3.1.86
   NADH + H+ + (2E)-Decenoyl-[acp] → NAD + Decanoyl-ACP  (cytosol)

7. Decanoyl-[acyl-carrier protein]:malonyl-[acyl-carrier-protein] (rxn05348), EC 2.3.1.41, 2.3.1.85, 2.3.1.86, 2.3.1.179, 2.3.1.180
   H+ + Decanoyl-ACP + Malonyl-acyl-carrierprotein- → CO2 + 3-oxododecanoyl-acp + ACP  (cytosol)

8. (3R)-3-Hydroxydodecanoyl-[acyl-carrier-protein]:NADP+ oxidoreductase (rxn05340), EC 1.1.1.100, 2.3.1.85, 2.3.1.86
   NADPH + H+ + 3-oxododecanoyl-acp → NADP + D-3-Hydroxydodecanoyl-[acp]  (cytosol)

9. (3R)-3-Hydroxybutanoyl-[acyl-carrier-protein] hydro-lyase (rxn05331), EC 2.3.1.85, 2.3.1.86, 4.2.1.58, 4.2.1.60, 4.2.1.61
   D-3-Hydroxydodecanoyl-[acp] ⇌ H2O + (2E)-Dodecenoyl-[acp]  (cytosol)

10. Dodecanoyl-[acyl-carrier protein]:malonyl-CoA (rxn05324), EC 1.3.1.9, 2.3.1.86
   NADH + H+ + (2E)-Dodecenoyl-[acp] → NAD + Dodecanoyl-ACP  (cytosol)

11. dodecanoyl-[acyl-carrier-protein]:malonyl-[acyl-carrier-protein] (rxn05345), EC 2.3.1.41, 2.3.1.85, 2.3.1.86, 2.3.1.179, 2.3.1.180
   H+ + Dodecanoyl-ACP + Malonyl-acyl-carrierprotein- → CO2 + 3-oxotetradecanoyl-acp + ACP  (cytosol)

12. (3R)-3-Hydroxytetradecanoyl-[acyl-carrier-protein]:NADP+ (rxn05342), EC 1.1.1.100, 2.3.1.85, 2.3.1.86
   NADPH + H+ + 3-oxotetradecanoyl-acp → NADP + HMA  (cytosol)

13. (3R)-3-Hydroxypalmitoyl-[acyl-carrier-protein] hydro-lyase (rxn05335), EC 2.3.1.85, 2.3.1.86, 4.2.1.61
   HMA ⇌ H2O + (2E)-Tetradecenoyl-[acp]  (cytosol)

14. Tetradecanoyl-[acyl-carrier protein]:malonyl-CoA (rxn05323), EC 1.3.1.9, 2.3.1.86
   NADH + H+ + (2E)-Tetradecenoyl-[acp] → NAD + Myristoyl-ACP  (cytosol)

15. Tetradecanoyl-[acyl-carrier protein]:malonyl-[acyl-carrier-protein] (rxn05344), EC 2.3.1.41, 2.3.1.85, 2.3.1.86, 2.3.1.179, 2.3.1.180
   H+ + Myristoyl-ACP + Malonyl-acyl-carrierprotein- → CO2 + 3-oxohexadecanoyl-acp + ACP  (cytosol)

16. (3R)-3-Hydroxypalmitoyl-[acyl-carrier-protein]:NADP+ oxidoreductase (rxn05336), EC 1.1.1.100, 2.3.1.85, 2.3.1.86
   NADPH + H+ + 3-oxohexadecanoyl-acp → NADP + R-3-hydroxypalmitoyl-acyl-carrierprotein-  (cytosol)

17. (3R)-3-Hydroxypalmitoyl-[acyl-carrier-protein] hydro-lyase (rxn05332), EC 2.3.1.85, 2.3.1.86, 4.2.1.61
   R-3-hydroxypalmitoyl-acyl-carrierprotein- ⇌ H2O + (2E)-Hexadecenoyl-[acp]  (cytosol)

18. Hexadecanoyl-[acyl-carrier protein]:malonyl-CoA (rxn05328), EC 1.3.1.9, 2.3.1.86
   NADH + H+ + (2E)-Hexadecenoyl-[acp] → NAD + hexadecanoyl-acp  (cytosol)

19. Hexadecanoyl-[acyl-carrier protein:malonyl-CoA (rxn05354), EC 1.3.1.10, 2.3.1.85
   NADPH + H+ + (2E)-Hexadecenoyl-[acp] → NADP + hexadecanoyl-acp  (cytosol)

20. Tetradecanoyl-[acyl-carrier protein]:malonyl-CoA (rxn05351), EC 1.3.1.10, 2.3.1.85
   NADPH + H+ + (2E)-Tetradecenoyl-[acp] → NADP + Myristoyl-ACP  (cytosol)

21. Dodecanoyl-[acyl-carrier-protein] hydrolase (rxn06556), EC 3.1.2.21, 3.1.2.14
   H2O + Dodecanoyl-ACP → H+ + ddca + ACP  (cytosol)

22. Dodecanoyl-[acyl-carrier protein]: malonyl-CoA (rxn05355), EC 1.3.1.10, 2.3.1.85
   NADPH + H+ + (2E)-Dodecenoyl-[acp] → NADP + Dodecanoyl-ACP  (cytosol)

23. fatty-acyl-ACP hydrolase (rxn08433), EC 3.1.2.14, 3.1.2.-
   H2O + Decanoyl-ACP → H+ + Decanoate + ACP  (cytosol)

24. Decanoyl-[acyl-carrier protein]:malonyl-CoA (rxn05356), EC 1.3.1.10, 2.3.1.85
   NADPH + H+ + (2E)-Decenoyl-[acp] → NADP + Decanoyl-ACP  (cytosol)

25. butyryl-[acyl-carrier protein]:malonyl-[acyl-carrier-protein] (rxn05346), EC 2.3.1.41, 2.3.1.85, 2.3.1.86, 2.3.1.179, 2.3.1.180
   H+ + Butyryl-ACP + Malonyl-acyl-carrierprotein- → CO2 + 3-Oxohexanoyl-[acp] + ACP  (cytosol)

26. (3R)-3-Hydroxyhexanoyl-[acyl-carrier-protein]:NADP+ oxidoreductase (rxn05337), EC 1.1.1.100, 2.3.1.85, 2.3.1.86
   NADPH + H+ + 3-Oxohexanoyl-[acp] → NADP + D-3-Hydroxyhexanoyl-[acp]  (cytosol)

27. (3R)-3-Hydroxybutanoyl-[acyl-carrier-protein] hydro-lyase (rxn05330), EC 2.3.1.85, 2.3.1.86, 4.2.1.58
   D-3-Hydroxyhexanoyl-[acp] ⇌ H2O + (2E)-Hexenoyl-[acp]  (cytosol)

28. Hexanoyl-[acyl-carrier protein]:malonyl-CoA (rxn05326), EC 1.3.1.9, 2.3.1.86
   NADH + H+ + (2E)-Hexenoyl-[acp] → NAD + Hexanoyl-ACP  (cytosol)

29. hexanoyl-[acyl-carrier protein]:malonyl-[acyl-carrier-protein] (rxn05350), EC 2.3.1.41, 2.3.1.85, 2.3.1.86, 2.3.1.179, 2.3.1.180
   H+ + Hexanoyl-ACP + Malonyl-acyl-carrierprotein- → CO2 + 3-oxooctanoyl-acp + ACP  (cytosol)

30. (3R)-3-Hydroxyoctanoyl-[acyl-carrier-protein]:NADP+ oxidoreductase (rxn05341), EC 1.1.1.100, 2.3.1.85, 2.3.1.86
   NADPH + H+ + 3-oxooctanoyl-acp → NADP + (R)-3-Hydroxyoctanoyl-[acyl-carrier protein]  (cytosol)

31. (3R)-3-Hydroxybutanoyl-[acyl-carrier-protein] hydro-lyase (rxn05334), EC 2.3.1.85, 2.3.1.86, 4.2.1.58, 4.2.1.59, 4.2.1.61
   (R)-3-Hydroxyoctanoyl-[acyl-carrier protein] ⇌ H2O + (2E)-Octenoyl-[acp]  (cytosol)

32. Octanoyl-[acyl-carrier protein]:malonyl-CoA (rxn05325), EC 1.3.1.9, 2.3.1.86
   NADH + H+ + (2E)-Octenoyl-[acp] → NAD + Octanoyl-ACP  (cytosol)

33. fatty-acyl-ACP hydrolase (rxn08438), EC 3.1.2.14, 3.1.2.-
   H2O + Octanoyl-ACP → H+ + octanoate + ACP  (cytosol)

34. Octanoyl-[acyl-carrier protein]:malonyl-CoA (rxn05352), EC 1.3.1.10, 2.3.1.85
   NADPH + H+ + (2E)-Octenoyl-[acp] → NADP + Octanoyl-ACP  (cytosol)

35. Hexanoyl-[acyl-carrier protein]:oxoacyl- and enoyl-reducing and (rxn05357), EC 1.3.1.10, 2.3.1.85
   NADPH + H+ + (2E)-Hexenoyl-[acp] → NADP + Hexanoyl-ACP  (cytosol)

36. Acyl-[acyl-carrier-protein]:malonyl-[acyl-carrier-protein] (rxn05347), EC 2.3.1.41, 2.3.1.85, 2.3.1.86, 2.3.1.179, 2.3.1.180
   H+ + Malonyl-acyl-carrierprotein- + Acetyl-ACP → CO2 + Acetoacetyl-ACP + ACP  (cytosol)

37. (3R)-3-Hydroxybutanoyl-[acyl-carrier protein]:NADP+ oxidoreductase (rxn05339), EC 1.1.1.100, 2.3.1.85, 2.3.1.86
   NADP + (R)-3-Hydroxybutanoyl-[acyl-carrier protein] ⇌ NADPH + H+ + Acetoacetyl-ACP  (cytosol)

38. Palmitate:CoA ligase (AMP-forming) (rxn00947), EC 6.2.1.3
   ATP + CoA + H+ + Palmitate → PPi + AMP + Palmitoyl-CoA  (cytosol)

39. (3R)-3-Hydroxybutanoyl-[acyl-carrier-protein] hydro-lyase (rxn05329), EC 4.2.1.58
   (R)-3-Hydroxybutanoyl-[acyl-carrier protein] ⇌ H2O + But-2-enoyl-[acyl-carrier protein]  (cytosol)

40. Butyryl-[acyl-carrier protein]:malonyl-CoA (rxn05322), EC 1.3.1.9, 2.3.1.86
   NADH + H+ + But-2-enoyl-[acyl-carrier protein] → NAD + Butyryl-ACP  (cytosol)

41. Butyryl-[acyl-carrier protein]:malonyl-CoA (rxn05353), EC 1.3.1.10
   NADPH + H+ + But-2-enoyl-[acyl-carrier protein] → NADP + Butyryl-ACP  (cytosol)

42. Oleoyl-[acyl-carrier-protein] hydrolase (rxn06251), EC 3.1.2.14
   H2O + Octadecenoyl-ACP → H+ + Oleate + ACP  (cytosol)

43. 3oxoacyl-acp reductase (c18:0) (rxn07577), EC 1.1.1.100
   NADPH + H+ + 3-Oxostearoyl-[acp] → NADP + 3-Hydroxystearoyl-[acp]  (cytosol)

44. rxn07579, EC 1.3.1.-
   NADH + H+ + (2E)-Octadecenoyl-[acp] → NAD + Stearoyl-[acyl-carrier protein]  (cytosol)

45. fatty-acyl-ACP hydrolase (rxn09456), EC 3.1.2.14
   H2O + Octadecanoyl-ACP → H+ + ocdca + ACP  (cytosol)